Tricarboxylic acid cycle in Photobacterium carnosum

Class: Carbohydrate metabolism. Proteins placed by automatic annotation (unreviewed entries).

Sub-pathway: isocitrate from oxaloacetate
Step 1 of 2: citrate synthase (unknown stereospecificity) (EC 2.3.3.16); citrate (Si)-synthase (EC 2.3.3.1). Genes: CIK00_01635 (A0A2N4UXI5)
  oxaloacetate + acetyl-CoA + H2O = citrate + CoA + H(+) [RHEA:16845]
Step 2 of 2: aconitate hydratase (EC 4.2.1.3); 2-methylisocitrate dehydratase (EC 4.2.1.99). Genes: acnB (CIK00_09010, A0A2N4UTD7)
  citrate = D-threo-isocitrate [RHEA:10336]
  (2S,3R)-3-hydroxybutane-1,2,3-tricarboxylate = 2-methyl-cis-aconitate + H2O [RHEA:17941]

Sub-pathway: succinate from succinyl-CoA (ligase route)
Step 1 of 1: succinate--CoA ligase (ADP-forming) (EC 6.2.1.5); succinate--CoA ligase (GDP-forming) (EC 6.2.1.4). Genes: sucC (CIK00_01600, A0A2N4UXI1), sucD (CIK00_01595, A0A2N4UXI3)
  succinate + ATP + CoA = succinyl-CoA + ADP + phosphate [RHEA:17661]
  GTP + succinate + CoA = succinyl-CoA + GDP + phosphate [RHEA:22120]

Sub-pathway: fumarate from succinate (eukaryal route)
Step 1 of 1: succinate dehydrogenase (EC 1.3.5.1). Genes: CIK00_01620 (A0A2N4UXM7)
  a quinone + succinate = fumarate + a quinol [RHEA:40523]

Sub-pathway: (S)-malate from fumarate
Step 1 of 1: fumarate hydratase (EC 4.2.1.2). Genes: aspA (CIK00_14150, A0A2N4UQG7)
  (S)-malate = fumarate + H2O [RHEA:12460]

Not placed at a step:
Other members. Genes: sdhD (CIK00_01625, A0A2N4UXJ3)
